Mureine biosynthesis in Cognatishimia activa ECT2AJA-044

Genome GCF_017798205.1 (Alphaproteobacteria); 11 of 11 orthologous groups present.

- MurA, UDP-N-acetylglucosamine enolpyruvyl transferase (COG0766; EC 2.5.1.7): HZ995_RS09915 (WP_209355505.1, 420 aa)
  phosphoenolpyruvate + UDP-N-acetyl-alpha-D-glucosamine = UDP-N-acetyl-3-O-(1-carboxyvinyl)-alpha-D-glucosamine + phosphate
- MurB, UDP-N-acetylmuramate dehydrogenase (COG0812; 1.3.1.98): HZ995_RS15835 (WP_209356615.1, 306 aa)
  UDP-N-acetyl-alpha-D-muramate + NADP(+) = UDP-N-acetyl-3-O-(1-carboxyvinyl)-alpha-D-glucosamine + NADPH + H(+)
- MurC, UDP-N-acetylmuramate-alanine ligase (COG0773; EC 6.3.2.8): HZ995_RS15850 (WP_209356618.1, 465 aa)
  UDP-N-acetyl-alpha-D-muramate + L-alanine + ATP = UDP-N-acetyl-alpha-D-muramoyl-L-alanine + ADP + phosphate + H(+)
- MurD, UDP-N-acetylmuramoylalanine-D-glutamate ligase (COG0771; EC 6.3.2.9): HZ995_RS15885 (WP_209356625.1, 466 aa)
  UDP-N-acetyl-alpha-D-muramoyl-L-alanine + D-glutamate + ATP = UDP-N-acetyl-alpha-D-muramoyl-L-alanyl-D-glutamate + ADP + phosphate + H(+)
- MurE, UDP-N-acetylmuramyl tripeptide synthase (COG0769; EC 6.3.2.13): HZ995_RS15905 (WP_209356629.1, 493 aa)
  UDP-N-acetyl-alpha-D-muramoyl-L-alanyl-D-glutamate + meso-2,6-diaminopimelate + ATP = UDP-N-acetyl-alpha-D-muramoyl-L-alanyl-gamma-D-glutamyl-meso-2,6-diaminopimelate + ADP + phosphate + H(+)
- MurF, UDP-N-acetylmuramyl pentapeptide synthase (COG0770; EC 6.3.2.10): HZ995_RS15900 (WP_209356628.1, 479 aa)
  UDP-N-acetyl-alpha-D-muramoyl-L-alanyl-gamma-D-glutamyl-L-lysine + D-alanyl-D-alanine + ATP = UDP-N-acetyl-alpha-D-muramoyl-L-alanyl-gamma-D-glutamyl-L-lysyl-D-alanyl-D-alanine + ADP + phosphate + H(+)
- Rfe, UDP-N-acetylmuramyl pentapeptide phosphotransferase/UDP-N-acetylglucosamine-1-phosphate transferase (COG0472; EC 2.7.8.13): HZ995_RS15895 (WP_209356627.1, 360 aa)
  UDP-N-acetyl-alpha-D-muramoyl-L-alanyl-gamma-D-glutamyl-L-lysyl-D-alanyl-D-alanine + di-trans,octa-cis-undecaprenyl phosphate = Mur2Ac(oyl-L-Ala-gamma-D-Glu-L-Lys-D-Ala-D-Ala)-di-trans,octa-cis-undecaprenyl diphosphate + UMP
- MurG, UDP-N-acetylglucosamine:LPS N-acetylglucosamine transferase (COG0707; EC 2.4.1.227): HZ995_RS15855 (WP_209356619.1, 365 aa)
  Mur2Ac(oyl-L-Ala-gamma-D-Glu-L-Lys-D-Ala-D-Ala)-di-trans,octa-cis-undecaprenyl diphosphate + UDP-N-acetyl-alpha-D-glucosamine = beta-D-GlcNAc-(1->4)-Mur2Ac(oyl-L-Ala-gamma-D-Glu-L-Lys-D-Ala-D-Ala)-di-trans,octa-cis-undecaprenyl diphosphate + UDP + H(+)
- MurI, Glutamate racemase (COG0796; EC 5.1.1.3): HZ995_RS13275 (WP_209356147.1, 270 aa)
  L-glutamate = D-glutamate
- DdlA, D-alanine-D-alanine ligase (COG1181; EC 6.3.2.4): HZ995_RS15830 (WP_245168690.1, 292 aa)
  2 D-alanine + ATP = D-alanyl-D-alanine + ADP + phosphate + H(+)
- Alr, Alanine racemase (COG0787; EC 5.1.1.1): HZ995_RS13555 (WP_209356197.1, 344 aa)
  L-alanine = D-alanine
